Protein ubiquitination in Lipomyces starkeyi NRRL Y-11557

Class: Protein modification. Proteins placed by automatic annotation (unreviewed entries).

Other members. Genes: LIPSTDRAFT_39013 (A0A1E3PV91), LIPSTDRAFT_107116 (A0A1E3PYP2), LIPSTDRAFT_4312 (A0A1E3Q2Q4), LIPSTDRAFT_28418 (A0A1E3Q4L2), LIPSTDRAFT_72413 (A0A1E3Q509), LIPSTDRAFT_282760 (A0A1E3Q6C1), LIPSTDRAFT_308829 (A0A1E3Q6M3), LIPSTDRAFT_286028 (A0A1E3Q6N6), LIPSTDRAFT_62297 (A0A1E3Q9C7), LIPSTDRAFT_2506 (A0A1E3QA02), LIPSTDRAFT_70277 (A0A1E3QA79), LIPSTDRAFT_240467 (A0A1E3QBZ4), LIPSTDRAFT_133250 (A0A1E3QFG6), LIPSTDRAFT_67492 (A0A1E3QFT9), LIPSTDRAFT_101937 (A0A1E3QGE9)
